IMP biosynthesis via salvage pathway in Psychrobacillus insolitus

Class: Purine metabolism. Proteins placed by automatic annotation (unreviewed entries).

Sub-pathway: IMP from hypoxanthine
Step 1 of 1: hypoxanthine phosphoribosyltransferase (EC 2.4.2.8). Genes: C7437_11016 (A0A2W7MI70)
  GMP + diphosphate = guanine + 5-phospho-alpha-D-ribose 1-diphosphate [RHEA:25424]
  IMP + diphosphate = hypoxanthine + 5-phospho-alpha-D-ribose 1-diphosphate [RHEA:17973]
